Prephenate biosynthesis in Aeromonas sobria

Class: Metabolic intermediate biosynthesis. Proteins placed by automatic annotation (unreviewed entries).

Sub-pathway: prephenate from chorismate
Step 1 of 1: chorismate mutase (EC 5.4.99.5); prephenate dehydrogenase (EC 1.3.1.12). Genes: tyrA (CJP16_08225, A0A2N3J1Z9)
  chorismate = prephenate [RHEA:13897]
  prephenate + NAD(+) = 3-(4-hydroxyphenyl)pyruvate + CO2 + NADH [RHEA:13869]
Step 1 of 1: chorismate mutase (EC 5.4.99.5); prephenate dehydratase (EC 4.2.1.51). Genes: CJP16_05015 (A0A2N3J4J7)
  chorismate = prephenate [RHEA:13897]
  prephenate + H(+) = 3-phenylpyruvate + CO2 + H2O [RHEA:21648]
